Organism: Tarenaya hassleriana
Source: MapMan bin assignment (PLAZA 5.0)

Chlorophyllase (1):
THA.LOC104801988

Dephytylase (1):
THA.LOC104823867

7-hydroxymethyl a reductase (1):
THA.LOC104801056

B reductase complex (2):
THA.LOC104808765, THA.LOC104816482

PAO-phyllobilin pathway (9):
THA.LOC104807582, THA.LOC104810883, THA.LOC104801615, THA.LOC104813011, THA.LOC104819108, THA.LOC104827239, THA.LOC104814157, THA.LOC104827431, THA.LOC104806358

MapMan bin: Coenzyme metabolism > chlorophyll metabolism > chlorophyll catabolism
Identifier: 7.13.2
Parent bin: Coenzyme metabolism > chlorophyll metabolism
Child terms with annotated genes: Coenzyme metabolism > chlorophyll metabolism > chlorophyll catabolism > chlorophyllase (CLH) (1); Coenzyme metabolism > chlorophyll metabolism > chlorophyll catabolism > chlorophyll dephytylase (CLD) (1); Coenzyme metabolism > chlorophyll metabolism > chlorophyll catabolism > 7-hydroxymethyl chlorophyll(ide) a reductase (HCAR) (1); Coenzyme metabolism > chlorophyll metabolism > chlorophyll catabolism > chlorophyll b reductase complex (2); Coenzyme metabolism > chlorophyll metabolism > chlorophyll catabolism > PAO-phyllobilin pathway (9)
